# Cellular respiration > oxidative phosphorylation > ATP synthase complex > membrane MF0 subcomplex

Organism: Setaria italica
Source: MapMan bin assignment (PLAZA 5.0)

Cellular respiration > oxidative phosphorylation > ATP synthase complex > membrane MF0 subcomplex > subunit a (1):
- Seita.J009300

Cellular respiration > oxidative phosphorylation > ATP synthase complex > membrane MF0 subcomplex > subunit b (1):
- Seita.J011200

Cellular respiration > oxidative phosphorylation > ATP synthase complex > membrane MF0 subcomplex > subunit d (2):
- Seita.6G184900
- Seita.2G123100

Cellular respiration > oxidative phosphorylation > ATP synthase complex > membrane MF0 subcomplex > subunit g (3):
- Seita.3G167100
- Seita.5G214100
- Seita.5G299500

Cellular respiration > oxidative phosphorylation > ATP synthase complex > membrane MF0 subcomplex > subunit A6L (1):
Seita.J007500

Cellular respiration > oxidative phosphorylation > ATP synthase complex > membrane MF0 subcomplex > subunit ATP6 (1):
- Seita.3G063500

Identifier: 2.4.6.1
Parent bin: Cellular respiration > oxidative phosphorylation > ATP synthase complex
Child terms with annotated genes: Cellular respiration > oxidative phosphorylation > ATP synthase complex > membrane MF0 subcomplex > subunit a (1); Cellular respiration > oxidative phosphorylation > ATP synthase complex > membrane MF0 subcomplex > subunit b (1); Cellular respiration > oxidative phosphorylation > ATP synthase complex > membrane MF0 subcomplex > subunit d (2); Cellular respiration > oxidative phosphorylation > ATP synthase complex > membrane MF0 subcomplex > subunit g (3); Cellular respiration > oxidative phosphorylation > ATP synthase complex > membrane MF0 subcomplex > subunit A6L (1); Cellular respiration > oxidative phosphorylation > ATP synthase complex > membrane MF0 subcomplex > subunit ATP6 (1)
